Carbohydrate-active enzymes of one genome, by CAZy family (locus or protein name [GenBank protein]).
Glycoside Hydrolases (GH) in 20 proteins; GlycosylTransferases (GT) in 23 proteins; Carbohydrate Esterases (CE) in 1 proteins; Carbohydrate-Binding Modules (CBM) in 7 proteins

GH2 (1): ABUE35_10980 [XQN31546.1]
GH3 (2): ABUE35_00515 [XQN32124.1]; ABUE35_07430 [XQN30913.1]
GH13 (1): ABUE35_00770 [XQN32168.1]
GH20 (1): ABUE35_01860 [XQN32358.1]
GH25 (2): ABUE35_05060 [XQN32922.1]; ABUE35_10130 [XQN31388.1]
GH30 (1): ABUE35_07530 [XQN30932.1]
GH36 (1): ABUE35_02750 [XQN32514.1]
GH43 (1): ABUE35_01410 [XQN32287.1]
GH51 (1): ABUE35_01390 [XQN32283.1]
GH65 (3): ABUE35_07925 [XQN31002.1]; ABUE35_09460 [XQN31268.1]; ABUE35_13170 [XQN31945.1]
GH73 (2): ABUE35_04960 [XQN32903.1]; ABUE35_05320 [XQN32970.1]
GH73+CBM50+CBM50 (1): ABUE35_10770 [XQN31509.1]
GH126 (1): ABUE35_12750 [XQN31872.1]
GHnc (1): ABUE35_10195 [XQN31401.1]
GHnc+CBM91 (1): ABUE35_14115 [XQN33344.1]
GT2 (8): ABUE35_11790 [XQN31701.1]; ABUE35_14205 [XQN33417.1]; ABUE35_11230 [XQN31596.1]; ABUE35_01855 [XQN32357.1]; ABUE35_12735 [XQN31869.1]; ABUE35_01095 [XQN32231.1]; ABUE35_06250 [XQN33116.1]; ABUE35_05290 [XQN32964.1]
GT4 (6): ABUE35_00130 [XQN32054.1]; ABUE35_00135 [XQN32055.1]; ABUE35_05465 [XQN32994.1]; ABUE35_05470 [XQN32995.1]; ABUE35_05335 [XQN32971.1]; ABUE35_01315 (Asp1) [XQN32270.1]
GT8 (2): ABUE35_13610 [XQN33304.1]; ABUE35_13615 [XQN32020.1]
GT28 (1): ABUE35_08790 (MurG) [XQN31164.1]
GT51 (2): ABUE35_06000 [XQN33071.1]; ABUE35_07645 [XQN30950.1]
GT111 (1): ABUE35_05280 [XQN32962.1]
GT113 (1): ABUE35_05285 [XQN32963.1]
GT119 (2): ABUE35_06485 [XQN33160.1]; ABUE35_09580 [XQN31291.1]
CE9 (1): ABUE35_04250 (NagA) [XQN32780.1]
CBM50 (4): ABUE35_06385 [XQN33140.1]; ABUE35_10000 [XQN31364.1]; ABUE35_07090 [XQN30850.1]; ABUE35_11020 [XQN31554.1]
CBM50+CBM50 (1): ABUE35_04400 [XQN32805.1]

The entry described above is Furfurilactobacillus rossiae LTH 5750.